Organism: Trifolium pratense
Source: RedcloverCyc enzyme list, placed on PMN pathways by enzyme name (computationally predicted pathway/genome database)

Steps:
1. 4-methyl-5-(2-phosphooxyethyl)thiazole + 4-amino-2-methyl-5-(diphosphooxymethyl)pyrimidine + H+ => thiamine phosphate + diphosphate (EC 2.5.1.3)
   enzyme: thiamine phosphate synthase, encoded by TP57577_TGAC_V2_GENE2082, TP57577_TGAC_V2_GENE20977
2. thiamine phosphate + H2O => thiamine + phosphate (EC 3.1.3.100)
   no enzyme is linked to this step in the database
3. thiamine + ATP => H+ + thiamine diphosphate + AMP (EC 2.7.6.2)
   enzyme: thiamine pyrophosphokinase, encoded by TP57577_TGAC_V2_GENE31453, TP57577_TGAC_V2_GENE31456, TP57577_TGAC_V2_GENE9643

Genes (5): TP57577_TGAC_V2_GENE2082, TP57577_TGAC_V2_GENE20977, TP57577_TGAC_V2_GENE31453, TP57577_TGAC_V2_GENE31456, TP57577_TGAC_V2_GENE9643

Pathway name: thiamine diphosphate biosynthesis IV (eukaryotes)

Identifier: PWY-6908
Synonyms: thiamin diphosphate biosynthesis IV (eukaryotes); vitamin B1 biosynthesis IV (eukaryotes); thiamine diphosphate biosynthesis (plants)
Pathway class: Thiamine Diphosphate Biosynthesis
Part of: superpathway of thiamine diphosphate biosynthesis III (eukaryotes)
Linked pathways: 4-amino-2-methyl-5-(diphosphooxymethyl)pyrimidine -> 4-amino-2-methyl-5-diphosphomethylpyrimidine biosynthesis II; 4-methyl-5-(2-phosphooxyethyl)thiazole -> thiazole biosynthesis III (eukaryotes)
Evidence in the reference record: computational

Summary (from the reference record of this pathway):
General Background Thiamine diphosphate, also known as vitamin B1, is known to play a fundamental role in energy metabolism. It is an essential cofactor for a variety of enzymes such as transketolase, pyruvate dehydrogenase, pyruvate decarboxylase, and α-ketoglutarate dehydrogenase [PMID 15326535]. Its discovery followed from the original early research on the anti-beriberi factor found in rice bran. Beriberi, a neurological disease, was particularly prevalent in Asia, where the refining of rice resulted in the removal of the thiamine-containing husk. Thiamine is synthesized de novo by microorganisms, plants and some lower eukaryotes (e.g. Plasmodium), but not by higher eukaryotes, which must obtain it through their diet. About This Pathway Thiamine biosynthesis is composed of the separate formation of the pyrimidine and thiazole moieties, which are subsequently coupled to form thiamine phosphate (see thiamine diphosphate biosynthesis II (Bacillus)). This pathway describes the last part of the thiamine biosynthesis pathway in Staphylococcus aureus - the coupling of the two moieties of thiamine, the thiazole and the pyrimidine, forming thiamine phosphate, and its phosphorylation to the biologically active form, thiamine diphosphate. While most bacteria achieve this phosphorylation in a single step, catalyzed by thiamine monophosphate kinase (thiL) (see thiamine diphosphate biosynthesis II (Bacillus)), eukaryotes lack that enzyme and instead utilize a pathway where thiamine phosphate is first dephosphorylated to thiamine, which is then diphosphorylated to thiamine diphosphate (see superpathway of thiamine diphosphate biosynthesis III (eukaryotes)) [PMID 19888457]. The first step in this pathway is catalyzed in Arabidopsis by the TH1 gene product, a multifunctional, chloroplast-localized protein capable of catalyzing several sequential steps in thiamine (vitamin B1) biosynthesis [PMID 17174261, 16666289]. The next step, Thiamine phosphate phosphatase, has been detected in partially purified Arabidopsis extracts, and was associated with a low molecular weight (~10 kD) protein [PMID 16666289]. However, the exact identity of this enzyme is still not known. The last step in the pathway is catalyzed in Arabidopsis by two similar cytosolic proteins, TPK1 and TPK2 [PMID 17611796]. The subcellular compartmentalization of thiamine biosynthesis is a subject of on-going investigation. While the Arabidopsis proteins TH1, ThiC, and TH1, which catalyze the early parts of the pathway, all localize to the chloroplasts [PMID 18048325, 18332905, 17174261, 11575719], the downstream TPK1 and TPK2 enzymes are both cytosolic in Arabidopsis [PMID 17611796], suggesting that intermediates in the vitamin B1 biosynthesis pathway may need to be transported out of organelles for TPP synthesis to be completed.
